EMBL GEMs Gluconacetobacter diazotrophicus PA1 5: Glycine, serine, alanine, and threonine metabolism
Organism: Gluconacetobacter diazotrophicus PA1 5
3 reactions and 2 genes.
The model file names no subsystems; reactions are grouped by the subsystem or pathway that their identifiers have in BiGG, VMH, KEGG or MetaCyc, so a group may be only a fragment of its pathway.

1. HSDx, EC 1.1.1.3
   L-Homoserine + NAD+ <=> L-Aspartate 4-semialdehyde + H+ + NADH  (cytosol)
   Genes: GDIA_RS12620 [WP_012554380_1]

2. L-allo-Threonine Aldolase, EC 4.1.2.5
   L-Allo-threonine => Acetaldehyde + Glycine  (cytosol)
   Genes: GDIA_RS03340 [WP_012226421_1]

3. Threonine aldolase, EC 4.1.2.5
   L-Threonine => Acetaldehyde + Glycine  (cytosol)
   Genes: GDIA_RS03340 [WP_012226421_1]

Genes: GDIA_RS12620, GDIA_RS03340